Organism: Vibrio thalassae. Proteins placed by automatic annotation (unreviewed entries).

Sub-pathway: IMP from 5-formamido-1-(5-phospho-D-ribosyl)imidazole-4-carboxamide
Step 1 of 1: IMP cyclohydrolase (EC 3.5.4.10); phosphoribosylaminoimidazolecarboxamide formyltransferase (EC 2.1.2.3). Genes: purH (VTH8203_01033, A0A240EGV7)
  IMP + H2O = 5-formamido-1-(5-phospho-D-ribosyl)imidazole-4-carboxamide [RHEA:18445]
  (6R)-10-formyltetrahydrofolate + 5-amino-1-(5-phospho-beta-D-ribosyl)imidazole-4-carboxamide = 5-formamido-1-(5-phospho-D-ribosyl)imidazole-4-carboxamide + (6S)-5,6,7,8-tetrahydrofolate [RHEA:22192]

Sub-pathway: N(1)-(5-phospho-D-ribosyl)glycinamide from 5-phospho-alpha-D-ribose 1-diphosphate
Step 1 of 2: amidophosphoribosyltransferase (EC 2.4.2.14). Genes: purF (VTH8203_00618, A0A240EEA1)
  5-phospho-beta-D-ribosylamine + L-glutamate + diphosphate = 5-phospho-alpha-D-ribose 1-diphosphate + L-glutamine + H2O [RHEA:14905]
Step 2 of 2: phosphoribosylamine--glycine ligase (EC 6.3.4.13). Genes: purD (VTH8203_01032, A0A240EFF8)
  5-phospho-beta-D-ribosylamine + glycine + ATP = N(1)-(5-phospho-beta-D-ribosyl)glycinamide + ADP + phosphate + H(+) [RHEA:17453]

Sub-pathway: N(2)-formyl-N(1)-(5-phospho-D-ribosyl)glycinamide from N(1)-(5-phospho-D-ribosyl)glycinamide (10-formyl THF route)
Step 1 of 1: phosphoribosylglycinamide formyltransferase 1 (EC 2.1.2.2). Genes: purN (VTH8203_04085, A0A240EQW7)
  N(1)-(5-phospho-beta-D-ribosyl)glycinamide + (6R)-10-formyltetrahydrofolate = N(2)-formyl-N(1)-(5-phospho-beta-D-ribosyl)glycinamide + (6S)-5,6,7,8-tetrahydrofolate + H(+) [RHEA:15053]

Sub-pathway: N(2)-formyl-N(1)-(5-phospho-D-ribosyl)glycinamide from N(1)-(5-phospho-D-ribosyl)glycinamide (formate route)
Step 1 of 1: phosphoribosylglycinamide formyltransferase 2 (EC 6.3.1.21). Genes: purT (VTH8203_04510, A0A240EQE3)
  N(1)-(5-phospho-beta-D-ribosyl)glycinamide + formate + ATP = N(2)-formyl-N(1)-(5-phospho-beta-D-ribosyl)glycinamide + ADP + phosphate + H(+) [RHEA:24829]

Sub-pathway: 5-amino-1-(5-phospho-D-ribosyl)imidazole from N(2)-formyl-N(1)-(5-phospho-D-ribosyl)glycinamide
Step 1 of 2: phosphoribosylformylglycinamidine synthase (EC 6.3.5.3). Genes: purL (VTH8203_04046, A0A240EP34)
  N(2)-formyl-N(1)-(5-phospho-beta-D-ribosyl)glycinamide + L-glutamine + ATP + H2O = 2-formamido-N(1)-(5-O-phospho-beta-D-ribosyl)acetamidine + L-glutamate + ADP + phosphate + H(+) [RHEA:17129]
Step 2 of 2: phosphoribosylformylglycinamidine cyclo-ligase (EC 6.3.3.1). Genes: purM (VTH8203_04086, A0A240EP77)
  2-formamido-N(1)-(5-O-phospho-beta-D-ribosyl)acetamidine + ATP = 5-amino-1-(5-phospho-beta-D-ribosyl)imidazole + ADP + phosphate + H(+) [RHEA:23032]

Sub-pathway: 5-amino-1-(5-phospho-D-ribosyl)imidazole-4-carboxylate from 5-amino-1-(5-phospho-D-ribosyl)imidazole (N5-CAIR route)
Step 1 of 2: 5-(carboxyamino)imidazole ribonucleotide synthase (EC 6.3.4.18). Genes: purK (VTH8203_02466, A0A240EKZ3)
  5-amino-1-(5-phospho-beta-D-ribosyl)imidazole + hydrogencarbonate + ATP = 5-carboxyamino-1-(5-phospho-D-ribosyl)imidazole + ADP + phosphate + 2 H(+) [RHEA:19317]
Step 2 of 2: 5-(carboxyamino)imidazole ribonucleotide mutase (EC 5.4.99.18). Genes: purE (VTH8203_02465, A0A240EJG5)
  5-carboxyamino-1-(5-phospho-D-ribosyl)imidazole + H(+) = 5-amino-1-(5-phospho-D-ribosyl)imidazole-4-carboxylate [RHEA:13193]

Sub-pathway: 5-amino-1-(5-phospho-D-ribosyl)imidazole-4-carboxamide from 5-amino-1-(5-phospho-D-ribosyl)imidazole-4-carboxylate
Step 1 of 2: phosphoribosylaminoimidazolesuccinocarboxamide synthase (EC 6.3.2.6). Genes: purC (VTH8203_02266, A0A240EKX1)
  5-amino-1-(5-phospho-D-ribosyl)imidazole-4-carboxylate + L-aspartate + ATP = (2S)-2-[5-amino-1-(5-phospho-beta-D-ribosyl)imidazole-4-carboxamido]succinate + ADP + phosphate + 2 H(+) [RHEA:22628]
Step 2 of 2: adenylosuccinate lyase (EC 4.3.2.2). Genes: purB (VTH8203_00709, A0A240EEJ6)
  (2S)-2-[5-amino-1-(5-phospho-beta-D-ribosyl)imidazole-4-carboxamido]succinate = 5-amino-1-(5-phospho-beta-D-ribosyl)imidazole-4-carboxamide + fumarate [RHEA:23920]
  N(6)-(1,2-dicarboxyethyl)-AMP = fumarate + AMP [RHEA:16853]

Sub-pathway: formate from 10-formyl-5,6,7,8-tetrahydrofolate
Step 1 of 1: formyltetrahydrofolate deformylase (EC 3.5.1.10). Genes: purU (VTH8203_02381, A0A240EJB4)
  (6R)-10-formyltetrahydrofolate + H2O = (6S)-5,6,7,8-tetrahydrofolate + formate + H(+) [RHEA:19833]

Pathway: IMP biosynthesis via de novo pathway (purine metabolism) in Vibrio thalassae.
